Protein biosynthesis > aminoacyl-tRNA synthetase activities > aspartate-tRNA ligase
Oryza brachyantha, MapMan bin assignment (PLAZA 5.0)

Identifier: 17.2.4
Parent bin: Protein biosynthesis > aminoacyl-tRNA synthetase activities

Genes assigned to this bin (4):
OB09G10260, LOC102715035, OB02G12940, OB01G51630
